Edwardsiella ictaluri YCH

Carbohydrate-active enzymes of this genome, by CAZy family (locus or protein name [GenBank protein]).
Taxonomy ID: 67780
Lineage: cellular organisms; Bacteria; Pseudomonadati; Pseudomonadota; Gammaproteobacteria; Enterobacterales; Hafniaceae; Edwardsiella
Glycoside Hydrolases (GH) in 32 proteins; GlycosylTransferases (GT) in 31 proteins; Polysaccharide Lyases (PL) in 2 proteins; Carbohydrate Esterases (CE) in 3 proteins; Carbohydrate-Binding Modules (CBM) in 7 proteins

GH1
  FGU63_15385 (fragment) [WJH22145.1]
GH2
  FGU63_15620 (UidA) [WJH22184.1]
GH3
  FGU63_12170 (BglX) [WJH21641.1]
  FGU63_08495 (NagZ) [WJH21042.1]
  FGU63_14755 (fragment) [WJH22042.1]
GH4
  FGU63_15565 [WJH22176.1]
  FGU63_08365 [WJH21022.1]
GH8
  FGU63_17135 (BcsZ) [WJH22437.1]
GH13
  FGU63_09910 [WJH22695.1]
GH18+GH18
  FGU63_10040 [WJH21288.1]
GH20
  FGU63_13305 [WJH22740.1]
GH23
  FGU63_13550 [WJH21860.1]
  FGU63_04625 [WJH22625.1]
  FGU63_08210 [WJH20999.1]
  FGU63_03055 (SltY) [WJH20185.1]
  FGU63_04250 (MltF) [WJH20384.1]
  FGU63_01680 (MltC) [WJH19960.1]
GH23+CBM50+CBM50
  FGU63_14515 (MltD) [WJH22015.1]
GH73
  FGU63_06410 (FlgJ) [WJH20712.1]
GH77
  FGU63_16750 (MalQ) [WJH22380.1]
GH102
  FGU63_03940 (MltA) [WJH20329.1]
GH103
  FGU63_12750 (MltB) [WJH21738.1]
GH105
  FGU63_12850 [WJH21756.1]
GH108
  FGU63_09360 [WJH21188.1]
  FGU63_10460 [WJH21349.1]
GH154
  FGU63_12835 [WJH21753.1]
GH186
  FGU63_06015 [WJH20653.1]
GHnc
  FGU63_01375 (fragment) [WJH19915.1]
  FGU63_10860 (MltG) [WJH21413.1]
GT2
  FGU63_00265 [WJH19744.1]
  FGU63_06020 (MdoH) [WJH20654.1]
  FGU63_06685 (ArnC) [WJH20757.1]
GT4
  FGU63_06190 [WJH20681.1]
  FGU63_00305 [WJH19750.1]
  FGU63_06195 [WJH20682.1]
  FGU63_00280 [WJH19747.1]
  FGU63_00275 [WJH19746.1]
GT5
  FGU63_16775 (GlgA) [WJH22384.1]
GT9
  FGU63_00320 (RfaF) [WJH19753.1]
  FGU63_00315 (RfaC) [WJH19752.1]
  FGU63_00285 (RfaQ) [WJH19748.1]
GT19
  FGU63_04095 (LpxB) [WJH20360.1]
GT25
  FGU63_11675 [WJH21556.1]
  FGU63_06185 [WJH20680.1]
  FGU63_11695 [WJH21558.1]
GT26
  FGU63_00480 (RffM) [WJH19781.1]
GT28
  FGU63_03560 (MurG) [WJH20268.1]
GT30
  FGU63_00270 [WJH19745.1]
GT35
  FGU63_16780 [WJH22782.1]
  FGU63_16745 (MalP) [WJH22379.1]
GT51
  FGU63_03000 (MtgA) [WJH20175.1]
  FGU63_16560 (MrcA) [WJH22347.1]
  FGU63_03840 (MrcB) [WJH20316.1]
GT52
  FGU63_06220 [WJH20687.1]
GT56
  FGU63_00470 [WJH19779.1]
GT83
  FGU63_06700 (ArnT) [WJH20760.1]
GT119
  FGU63_03555 (FtsW) [WJH22607.1]
  FGU63_13495 (MrdB) [WJH21849.1]
GT120
  FGU63_00475 (WzyE) [WJH19780.1]
GT121
  FGU63_00310 [WJH19751.1]
PL8
  FGU63_15000 [WJH22086.1]
  FGU63_14995 [WJH22085.1]
CE9
  FGU63_12855 (NagA) [WJH21757.1]
  FGU63_13335 (NagA) [WJH21828.1]
CE11
  FGU63_03590 (LpxC) [WJH20274.1]
CBM34+GH13
  FGU63_04935 (MalZ) [WJH20485.1]
CBM48+GH13
  FGU63_16765 (GlgX) [WJH22781.1]
  FGU63_16760 (GlgB) [WJH22382.1]
CBM50
  FGU63_14795 (NlpD) [WJH22760.1]
  FGU63_07520 (MepM) [WJH20884.1]
CBM50+CBM50
  FGU63_02030 (AmiB) [WJH20014.1]